oxygenic photosynthesis

Organism: Rosa chinensis
Source: RchinensisCyc enzyme list, placed on PMN pathways by enzyme name (computationally predicted pathway/genome database)

Steps:
[photosynthesis light reactions]
1. hν [cytosol] + 2 plastoquinone + 4 H+ [out] + 2 H2O [in] => 2 plastoquinol + 4 H+ [in] + dioxygen [in] (EC 1.10.3.9; PSII-RXN)
   enzyme: photosystem II, encoded by RcHm_v2.0_Chr7g0216691, RcHm_v2.0_Chr7g0217391, RcHm_v2.0_Chr3g0457591, RcHm_v2.0_CPg0501971, RcHm_v2.0_CPg0502061, RcHm_v2.0_CPg0502321, RcHm_v2.0_CPg0502341, RcHm_v2.0_CPg0502541, RcHm_v2.0_Chr7g0221101, RcHm_v2.0_Chr5g0037191, RcHm_v2.0_Chr2g0094341, RcHm_v2.0_Chr3g0487781, RcHm_v2.0_Chr6g0258011, RcHm_v2.0_Chr6g0260461, RcHm_v2.0_Chr6g0260471, RcHm_v2.0_Chr1g0354591, RcHm_v2.0_Chr3g0492661, RcHm_v2.0_Chr3g0492671, RcHm_v2.0_Chr6g0311601, RcHm_v2.0_Chr6g0312741, RcHm_v2.0_MTg0498861, RcHm_v2.0_Chr6g0277361, RcHm_v2.0_Chr7g0202431, RcHm_v2.0_Chr4g0432801, RcHm_v2.0_Chr4g0439481
2. a plastoquinol + 2 oxidized plastocyanin [in] + 2 H+ [out] => a plastoquinone + 4 H+ [in] + 2 reduced plastocyanin [in] (EC 7.1.1.6; PLASTOQUINOL--PLASTOCYANIN-REDUCTASE-RXN)
   enzyme: plastoquinol-plastocyanin reductase, encoded by RcHm_v2.0_Chr1g0382431, RcHm_v2.0_CPg0501931, RcHm_v2.0_CPg0502071, RcHm_v2.0_Chr1g0330511, RcHm_v2.0_Chr2g0161301
3. hν [cytosol] + a reduced plastocyanin [in] + an oxidized ferredoxin [iron-sulfur] cluster [out] => an oxidized plastocyanin [in] + a reduced ferredoxin [iron-sulfur] cluster [out] (EC 1.97.1.12; RXN-15479)
   enzyme: photosystem I, encoded by RcHm_v2.0_Chr5g0046981, RcHm_v2.0_Chr1g0378301, RcHm_v2.0_Chr2g0120891, RcHm_v2.0_Chr5g0015361, RcHm_v2.0_Chr5g0017221, RcHm_v2.0_CPg0502251, RcHm_v2.0_Chr5g0019221, RcHm_v2.0_CPg0502261, RcHm_v2.0_CPg0502781, RcHm_v2.0_Chr5g0074661, RcHm_v2.0_Chr5g0036151, RcHm_v2.0_Chr5g0043041, RcHm_v2.0_Chr3g0491791, RcHm_v2.0_Chr1g0361201, RcHm_v2.0_MTg0498551, RcHm_v2.0_Chr1g0376181
4. NADP+ [out] + H+ [out] + 2 reduced ferredoxin [iron-sulfur] cluster [out] <=> 2 oxidized ferredoxin [iron-sulfur] cluster [out] + NADPH [out] (EC 1.18.1.2; 1.18.1.2-RXN)
   no enzyme is linked to this step in the database
[Calvin-Benson-Bassham cycle]
5. glycerone phosphate + D-glyceraldehyde 3-phosphate <=> β-D-fructofuranose 1,6-bisphosphate (EC 4.1.2.13; F16ALDOLASE-RXN)
   enzyme: fructose-bisphosphate aldolase, encoded by RcHm_v2.0_Chr5g0075371, RcHm_v2.0_Chr3g0472251, RcHm_v2.0_Chr3g0472261, RcHm_v2.0_Chr6g0267861, RcHm_v2.0_Chr4g0434081
   follows step 13
6. β-D-fructofuranose 1,6-bisphosphate + H2O => β-D-fructofuranose 6-phosphate + phosphate (EC 3.1.3.11; F16BDEPHOS-RXN; location: periplasm (sensu Gram-negative Bacteria), cytosol)
   enzyme: fructose-1,6-bisphosphatase, encoded by RcHm_v2.0_Chr3g0464191, RcHm_v2.0_Chr7g0225171, RcHm_v2.0_Chr7g0225281, RcHm_v2.0_Chr7g0225291, RcHm_v2.0_Chr7g0225311, RcHm_v2.0_Chr6g0270781, RcHm_v2.0_Chr6g0275641
7. β-D-fructofuranose 6-phosphate + D-glyceraldehyde 3-phosphate <=> D-erythrose 4-phosphate + D-xylulose 5-phosphate (EC 2.2.1.1; 2TRANSKETO-RXN)
   enzyme: transketolase, encoded by RcHm_v2.0_Chr1g0349951
8. D-xylulose 5-phosphate <=> D-ribulose 5-phosphate (EC 5.1.3.1; RIBULP3EPIM-RXN)
   enzyme: ribulose-phosphate 3-epimerase, encoded by RcHm_v2.0_Chr2g0175221, RcHm_v2.0_Chr7g0181861
   follows step 16
9. D-ribulose 5-phosphate + ATP => H+ + D-ribulose-1,5-bisphosphate + ADP (EC 2.7.1.19; PHOSPHORIBULOKINASE-RXN)
   enzyme: phosphoribulokinase, encoded by RcHm_v2.0_Chr7g0212791
   follows step 17
10. D-ribulose-1,5-bisphosphate + CO2 + H2O => 2 3-phospho-D-glycerate + 2 H+ (EC 4.1.1.39; RIBULOSE-BISPHOSPHATE-CARBOXYLASE-RXN)
   enzyme: ribulose bisphosphate carboxylase, encoded by RcHm_v2.0_CPg0502111, RcHm_v2.0_Chr2g0126111, RcHm_v2.0_Chr5g0043011, RcHm_v2.0_Chr4g0401741, RcHm_v2.0_Chr4g0435151
11. 3-phospho-D-glycerate + ATP <=> 3-phospho-D-glyceroyl phosphate + ADP (EC 2.7.2.3; PHOSGLYPHOS-RXN)
   enzyme: phosphoglycerate kinase, encoded by RcHm_v2.0_Chr5g0024541, RcHm_v2.0_Chr5g0024551, RcHm_v2.0_Chr3g0470131, RcHm_v2.0_Chr6g0271801
12. 3-phospho-D-glyceroyl phosphate + NADPH + H+ => D-glyceraldehyde 3-phosphate + phosphate + NADP+ (EC 1.2.1.13; 1.2.1.13-RXN)
   enzyme: glyceraldehyde-3-phosphate dehydrogenase, encoded by RcHm_v2.0_Chr7g0209601, RcHm_v2.0_Chr2g0174371, RcHm_v2.0_Chr2g0174381, RcHm_v2.0_Chr2g0174391, RcHm_v2.0_Chr2g0174401, RcHm_v2.0_Chr1g0380411, RcHm_v2.0_Chr2g0176741, RcHm_v2.0_Chr7g0216231, RcHm_v2.0_Chr7g0218061, RcHm_v2.0_Chr5g0024101, RcHm_v2.0_Chr3g0486321, RcHm_v2.0_Chr7g0190831, RcHm_v2.0_Chr2g0151271, RcHm_v2.0_Chr4g0417541, RcHm_v2.0_Chr4g0431271
13. D-glyceraldehyde 3-phosphate <=> glycerone phosphate (EC 5.3.1.1; TRIOSEPISOMERIZATION-RXN)
   enzyme: triose-phosphate isomerase, encoded by RcHm_v2.0_Chr5g0064961, RcHm_v2.0_Chr6g0245261, RcHm_v2.0_Chr1g0367211
14. D-sedoheptulose 1,7-bisphosphate <=> glycerone phosphate + D-erythrose 4-phosphate (EC 4.1.2.13; SEDOBISALDOL-RXN)
   no enzyme is linked to this step in the database
15. H2O + D-sedoheptulose 1,7-bisphosphate => D-sedoheptulose 7-phosphate + phosphate (EC 3.1.3.37; SEDOHEPTULOSE-BISPHOSPHATASE-RXN)
   enzyme: sedoheptulose bisphosphatase, encoded by RcHm_v2.0_Chr5g0025831, RcHm_v2.0_Chr1g0369301
16. D-sedoheptulose 7-phosphate + D-glyceraldehyde 3-phosphate <=> D-ribose 5-phosphate + D-xylulose 5-phosphate (EC 2.2.1.1; 1TRANSKETO-RXN)
   enzyme: transketolase, encoded by RcHm_v2.0_Chr1g0349951
17. D-ribose 5-phosphate <=> D-ribulose 5-phosphate (EC 5.3.1.6; RIB5PISOM-RXN)
   enzyme: ribose-5-phosphate isomerase, encoded by RcHm_v2.0_Chr4g0445751, RcHm_v2.0_Chr3g0451421, RcHm_v2.0_Chr3g0451931, RcHm_v2.0_Chr7g0217791, RcHm_v2.0_Chr5g0018511, RcHm_v2.0_Chr5g0020921, RcHm_v2.0_Chr3g0472401, RcHm_v2.0_Chr3g0486581, RcHm_v2.0_Chr7g0196901, RcHm_v2.0_Chr4g0414301, RcHm_v2.0_Chr2g0112671, RcHm_v2.0_Chr4g0440871

Genes (103): RcHm_v2.0_Chr7g0216691, RcHm_v2.0_Chr7g0217391, RcHm_v2.0_Chr3g0457591, RcHm_v2.0_CPg0501971, RcHm_v2.0_CPg0502061, RcHm_v2.0_CPg0502321, RcHm_v2.0_CPg0502341, RcHm_v2.0_CPg0502541, RcHm_v2.0_Chr7g0221101, RcHm_v2.0_Chr5g0037191, RcHm_v2.0_Chr2g0094341, RcHm_v2.0_Chr3g0487781, RcHm_v2.0_Chr6g0258011, RcHm_v2.0_Chr6g0260461, RcHm_v2.0_Chr6g0260471, RcHm_v2.0_Chr1g0354591, RcHm_v2.0_Chr3g0492661, RcHm_v2.0_Chr3g0492671, RcHm_v2.0_Chr6g0311601, RcHm_v2.0_Chr6g0312741, RcHm_v2.0_MTg0498861, RcHm_v2.0_Chr6g0277361, RcHm_v2.0_Chr7g0202431, RcHm_v2.0_Chr4g0432801, RcHm_v2.0_Chr4g0439481, RcHm_v2.0_Chr1g0382431, RcHm_v2.0_CPg0501931, RcHm_v2.0_CPg0502071, RcHm_v2.0_Chr1g0330511, RcHm_v2.0_Chr2g0161301, RcHm_v2.0_Chr5g0046981, RcHm_v2.0_Chr1g0378301, RcHm_v2.0_Chr2g0120891, RcHm_v2.0_Chr5g0015361, RcHm_v2.0_Chr5g0017221, RcHm_v2.0_CPg0502251, RcHm_v2.0_Chr5g0019221, RcHm_v2.0_CPg0502261, RcHm_v2.0_CPg0502781, RcHm_v2.0_Chr5g0074661, RcHm_v2.0_Chr5g0036151, RcHm_v2.0_Chr5g0043041, RcHm_v2.0_Chr3g0491791, RcHm_v2.0_Chr1g0361201, RcHm_v2.0_MTg0498551, RcHm_v2.0_Chr1g0376181, RcHm_v2.0_Chr5g0075371, RcHm_v2.0_Chr3g0472251, RcHm_v2.0_Chr3g0472261, RcHm_v2.0_Chr6g0267861, RcHm_v2.0_Chr4g0434081, RcHm_v2.0_Chr3g0464191, RcHm_v2.0_Chr7g0225171, RcHm_v2.0_Chr7g0225281, RcHm_v2.0_Chr7g0225291, RcHm_v2.0_Chr7g0225311, RcHm_v2.0_Chr6g0270781, RcHm_v2.0_Chr6g0275641, RcHm_v2.0_Chr1g0349951, RcHm_v2.0_Chr2g0175221, RcHm_v2.0_Chr7g0181861, RcHm_v2.0_Chr7g0212791, RcHm_v2.0_CPg0502111, RcHm_v2.0_Chr2g0126111, RcHm_v2.0_Chr5g0043011, RcHm_v2.0_Chr4g0401741, RcHm_v2.0_Chr4g0435151, RcHm_v2.0_Chr5g0024541, RcHm_v2.0_Chr5g0024551, RcHm_v2.0_Chr3g0470131, RcHm_v2.0_Chr6g0271801, RcHm_v2.0_Chr7g0209601, RcHm_v2.0_Chr2g0174371, RcHm_v2.0_Chr2g0174381, RcHm_v2.0_Chr2g0174391, RcHm_v2.0_Chr2g0174401, RcHm_v2.0_Chr1g0380411, RcHm_v2.0_Chr2g0176741, RcHm_v2.0_Chr7g0216231, RcHm_v2.0_Chr7g0218061, RcHm_v2.0_Chr5g0024101, RcHm_v2.0_Chr3g0486321, RcHm_v2.0_Chr7g0190831, RcHm_v2.0_Chr2g0151271, RcHm_v2.0_Chr4g0417541, RcHm_v2.0_Chr4g0431271, RcHm_v2.0_Chr5g0064961, RcHm_v2.0_Chr6g0245261, RcHm_v2.0_Chr1g0367211, RcHm_v2.0_Chr5g0025831, RcHm_v2.0_Chr1g0369301, RcHm_v2.0_Chr4g0445751, RcHm_v2.0_Chr3g0451421, RcHm_v2.0_Chr3g0451931, RcHm_v2.0_Chr7g0217791, RcHm_v2.0_Chr5g0018511, RcHm_v2.0_Chr5g0020921, RcHm_v2.0_Chr3g0472401, RcHm_v2.0_Chr3g0486581, RcHm_v2.0_Chr7g0196901, RcHm_v2.0_Chr4g0414301, RcHm_v2.0_Chr2g0112671, RcHm_v2.0_Chr4g0440871

Identifier: PHOTOALL-PWY
Synonyms: C3 photosynthesis
Pathway class: Photosynthesis
Sub-pathways: Calvin-Benson-Bassham cycle; photosynthesis light reactions
Linked pathways: CO2 -> CO2 input
Expected taxonomic range: Glaucocystophyceae; Haptophyceae; Rhizaria; stramenopiles; Cryptophyta; Euglenozoa; Rhodophyta; Cyanobacteriota; Viridiplantae

Summary (from the reference record of this pathway):
Photosynthesis is a process in which energy from sunlight is harvested and used to fix CO2 into carbohydrates. Photosynthesis occurrs in bacteria, algae, phytoplankton and higher plants. During photosynthesis the solar energy is trapped by light-harvesting complexes, and used to split a donor molecule, generating high potential electrons that are channeled to NADP+, forming NADPH, which can be used to reduce CO2.

In oxygenic photosynthesis the donor molecule is water, resulting in the release of molecular dioxygen. Some bacteria perform anoxygenic photosynthesis, in which different donor molecules are used for production of high potential electrons. An example are phototrophic sufur bacteria, which use sulfide, releasing molecular sulfur as a by-product.

Photosynthesis is divided into two general subprocesses: the "light reactions" and the "dark reactions". The light reactions comprise the trapping of sunlight, the production of NADPH and ATP, and the release of molecular dioxygen (see photosynthesis light reactions).

The dark reactions, better known as the Calvin-Benson-Bassham cycle, comprise of the use of NADPH and ATP to fix CO2 and produce carbohydrates.
